5-phospho-alpha-D-ribose 1-diphosphate biosynthesis in Roseateles oligotrophus

Class: Metabolic intermediate biosynthesis. Proteins placed by automatic annotation (unreviewed entries).

Sub-pathway: 5-phospho-alpha-D-ribose 1-diphosphate from D-ribose 5-phosphate (route I)
Step 1 of 1: ribose-phosphate diphosphokinase (EC 2.7.6.1). Genes: prs (HNP55_004315, A0A840LGM7)
  D-ribose 5-phosphate + ATP = 5-phospho-alpha-D-ribose 1-diphosphate + AMP + H(+) [RHEA:15609]
